MapMan bin: Vesicle trafficking > exocytic trafficking > secretory vesicle trafficking > ECHIDNA-YIP trafficking complex > component YIP5
Species: Oryza alta
Database: MapMan bin assignment (PLAZA 5.0)
Identifier: 22.5.3.2.3
Parent bin: Vesicle trafficking > exocytic trafficking > secretory vesicle trafficking > ECHIDNA-YIP trafficking complex

Genes assigned to this bin (2):
- GWHGAZTO003778
- GWHGAZTO056148
